A KEGG organism pathway
Organism: Mogibacterium neglectum (Prokaryotes > Bacteria > Clostridia > Mogibacterium)
Derived from the reference map by orthology, which does not show that the pathway is active here.
Only part of this genome's gene assignments is listed here.

## Reactions
* L-Glutamate <=> Ammonia + 2-Oxoglutarate. L-Glutamate + NADP+ + H2O <=> 2-Oxoglutarate + Ammonia + NADPH + H+ (R00248, EC 1.4.1.13, 1.4.1.4). Catalysed by glutamate dehydrogenase (NADP+): gdhA (QU661_01745); glutamate synthase (NADPH) small chain: gltA (QU661_05210).
* L-Glutamine + 2-Oxoglutarate => L-Glutamate. 2 L-Glutamate + NADP+ <=> L-Glutamine + 2-Oxoglutarate + NADPH + H+ (R00114, EC 1.4.1.13). Catalysed by glutamate synthase (NADPH) small chain: gltA.
* L-Glutamine => Ammonia + L-Glutamate. L-Glutamine + H2O <=> L-Glutamate + Ammonia (R00256, EC 6.3.5.5). Catalysed by carbamoyl-phosphate synthase large subunit: carB (QU661_05945).
* L-Glutamine => Carbamoyl phosphate. 2 ATP + L-Glutamine + HCO3- + H2O <=> 2 ADP + Orthophosphate + L-Glutamate + Carbamoyl phosphate (R00575, EC 6.3.5.5). Catalysed by carbamoyl-phosphate synthase large subunit: carB.
* L-Glutamine => D-Glucosamine 6-phosphate. L-Glutamine + D-Fructose 6-phosphate <=> L-Glutamate + D-Glucosamine 6-phosphate (R00768, EC 2.6.1.16). Catalysed by glutamine---fructose-6-phosphate transaminase (isomerizing): glmS (QU661_01105).
* L-Glutamine => 5-Phosphoribosylamine. 5-Phosphoribosylamine + Diphosphate + L-Glutamate <=> L-Glutamine + 5-Phospho-alpha-D-ribose 1-diphosphate + H2O (R01072, EC 2.4.2.14). Catalysed by amidophosphoribosyltransferase: purF (QU661_07415).
* L-Aspartate <=> Oxaloacetate. L-Aspartate + 2-Oxoglutarate <=> Oxaloacetate + L-Glutamate (R00355, EC 2.6.1.1). Catalysed by aspartate aminotransferase: QU661_01185.
* L-Aspartate => L-Asparagine. ATP + L-Aspartate + Ammonia <=> AMP + Diphosphate + L-Asparagine (R00483, EC 6.3.1.1). Catalysed by aspartate--ammonia ligase: asnA (QU661_04500).
* L-Asparagine => L-Aspartate. L-Asparagine + H2O <=> L-Aspartate + Ammonia (R00485, EC 3.5.1.1). Catalysed by L-asparaginase: ansA (QU661_07860).
* L-Aspartate => N6-(1,2-Dicarboxyethyl)-AMP. GTP + IMP + L-Aspartate <=> GDP + Orthophosphate + N6-(1,2-Dicarboxyethyl)-AMP (R01135, EC 6.3.4.4). Catalysed by adenylosuccinate synthase: QU661_07530.
* N6-(1,2-Dicarboxyethyl)-AMP => Fumarate. N6-(1,2-Dicarboxyethyl)-AMP <=> Fumarate + AMP (R01083, EC 4.3.2.2). Catalysed by adenylosuccinate lyase: purB (QU661_04140).
* L-Aspartate => N-Carbamoyl-L-aspartate. Carbamoyl phosphate + L-Aspartate <=> Orthophosphate + N-Carbamoyl-L-aspartate (R01397, EC 2.1.3.2). Catalysed by aspartate carbamoyltransferase catalytic subunit: pyrB (QU661_05370); aspartate carbamoyltransferase regulatory subunit: QU661_05365.

The pathway described above: Alanine, aspartate and glutamate metabolism - Mogibacterium neglectum
KEGG pathway mnl00250
Class: Metabolism > Amino acid metabolism
